# One carbon pool by folate - Pieris rapae (cabbage white)
KEGG pathway prap00670
Organism: Pieris rapae (cabbage white) (Eukaryotes > Animals > Insects > Lepidoptera)
The steps and any description are KEGG's general ones. This genome's genes are matched to them by orthology.
Class: Metabolism > Metabolism of cofactors and vitamins

[C1-unit interconversion, eukaryotes (module M00141, complete in this genome)]
1) Tetrahydrofolate <=> 5,10-Methylenetetrahydrofolate. 5,10-Methylenetetrahydrofolate + Glycine + H2O <=> Tetrahydrofolate + L-Serine (R00945, EC 2.1.2.1). Catalysed by glycine hydroxymethyltransferase: Shmt (111002823).
2) 5,10-Methylenetetrahydrofolate <=> 5,10-Methenyltetrahydrofolate. 5,10-Methylenetetrahydrofolate + NADP+ <=> 5,10-Methenyltetrahydrofolate + NADPH (R01220, EC 1.5.1.5). Catalysed by methylenetetrahydrofolate dehydrogenase (NADP+) / methenyltetrahydrofolate cyclohydrolase / formyltetrahydrofolate synthetase: pug (110993574). Alternatively: 5,10-Methylenetetrahydrofolate + NAD+ <=> 5,10-Methenyltetrahydrofolate + NADH (R01218, EC 1.5.1.15). Catalysed by methylenetetrahydrofolate dehydrogenase(NAD+) / 5,10-methenyltetrahydrofolate cyclohydrolase: Nmdmc (111003982).
3) 5,10-Methenyltetrahydrofolate <=> 10-Formyltetrahydrofolate. 5,10-Methenyltetrahydrofolate + H2O <=> 10-Formyltetrahydrofolate + H+ (R01655, EC 3.5.4.9). Catalysed by methylenetetrahydrofolate dehydrogenase (NADP+) / methenyltetrahydrofolate cyclohydrolase / formyltetrahydrofolate synthetase: pug; methylenetetrahydrofolate dehydrogenase(NAD+) / 5,10-methenyltetrahydrofolate cyclohydrolase: Nmdmc.
4) 10-Formyltetrahydrofolate <=> Tetrahydrofolate. Tetrahydrofolate + Formate + ATP <=> ADP + Orthophosphate + 10-Formyltetrahydrofolate (R00943, EC 6.3.4.3). Catalysed by methylenetetrahydrofolate dehydrogenase (NADP+) / methenyltetrahydrofolate cyclohydrolase / formyltetrahydrofolate synthetase: pug.

[Further reactions]
  Tetrahydrofolate <=> 5,10-Methylenetetrahydrofolate. [Protein]-S8-aminomethyldihydrolipoyllysine + Tetrahydrofolate <=> Dihydrolipoylprotein + 5,10-Methylenetetrahydrofolate + Ammonia (R04125, EC 2.1.2.10). Catalysed by glycine cleavage system T protein (aminomethyltransferase): 111004392.
  5,10-Methylenetetrahydrofolate <=> Dihydrofolate. dUMP + 5,10-Methylenetetrahydrofolate <=> Dihydrofolate + dTMP (R02101, EC 2.1.1.45). Catalysed by thymidylate synthase: Tyms (111001717).
  Dihydrofolate <=> Tetrahydrofolate. Tetrahydrofolate + NAD+ <=> Dihydrofolate + NADH + H+ (R00936, EC 1.5.1.3). Catalysed by dihydrofolate reductase: Dhfr (110997223).
  Dihydrofolate <=> Tetrahydrofolate. Tetrahydrofolate + NADP+ <=> Dihydrofolate + NADPH + H+ (R00939, EC 1.5.1.3). Catalysed by dihydrofolate reductase: Dhfr.
  5,10-Methenyltetrahydrofolate => Folinic acid. Folinic acid <=> 5,10-Methenyltetrahydrofolate + H2O (R02300, EC 2.1.2.10). Catalysed by glycine cleavage system T protein (aminomethyltransferase): 111004392.
  Folinic acid => 5,10-Methenyltetrahydrofolate. ATP + Folinic acid + H+ <=> ADP + Orthophosphate + 5,10-Methenyltetrahydrofolate (R02301, EC 6.3.3.2). Catalysed by 5-formyltetrahydrofolate cyclo-ligase: Mthfs (111002626).
  5,10-Methenyltetrahydrofolate => Tetrahydrofolate. 5'-Phosphoribosylglycinamide + 5,10-Methenyltetrahydrofolate + H2O <=> 5'-Phosphoribosyl-N-formylglycinamide + Tetrahydrofolate (R04326, EC 2.1.2.2). Catalysed by phosphoribosylamine--glycine ligase / phosphoribosylglycinamide formyltransferase / phosphoribosylformylglycinamidine cyclo-ligase: Gart (110993220).
  10-Formyltetrahydrofolate => Tetrahydrofolate. 10-Formyltetrahydrofolate + NADP+ + H2O <=> Tetrahydrofolate + CO2 + NADPH + H+ (R00941, EC 1.5.1.6). Catalysed by formyltetrahydrofolate dehydrogenase: 111001935.
  10-Formyltetrahydrofolate <=> Tetrahydrofolate. 10-Formyltetrahydrofolate + 5'-Phosphoribosylglycinamide <=> Tetrahydrofolate + 5'-Phosphoribosyl-N-formylglycinamide (R04325, EC 2.1.2.2). Catalysed by phosphoribosylamine--glycine ligase / phosphoribosylglycinamide formyltransferase / phosphoribosylformylglycinamidine cyclo-ligase: Gart.
  10-Formyltetrahydrofolate <=> Tetrahydrofolate. 10-Formyltetrahydrofolate + 1-(5'-Phosphoribosyl)-5-amino-4-imidazolecarboxamide <=> Tetrahydrofolate + 1-(5'-Phosphoribosyl)-5-formamido-4-imidazolecarboxamide (R04560, EC 2.1.2.3). Catalysed by phosphoribosylaminoimidazolecarboxamide formyltransferase / IMP cyclohydrolase: 110999470.
  Folate => Tetrahydrofolate. Tetrahydrofolate + 2 NAD+ <=> Folate + 2 NADH + 2 H+ (R00937, EC 1.5.1.3). Catalysed by dihydrofolate reductase: Dhfr.
  Folate => Tetrahydrofolate. Tetrahydrofolate + 2 NADP+ <=> Folate + 2 NADPH + 2 H+ (R00940, EC 1.5.1.3). Catalysed by dihydrofolate reductase: Dhfr.
  Folate <=> Dihydrofolate. Dihydrofolate + NAD+ <=> Folate + NADH + H+ (R02235, EC 1.5.1.3). Catalysed by dihydrofolate reductase: Dhfr.
  Folate <=> Dihydrofolate. Dihydrofolate + NADP+ <=> Folate + NADPH + H+ (R02236, EC 1.5.1.3). Catalysed by dihydrofolate reductase: Dhfr.

[Modules complete in this genome]
  Methionine degradation (M00035)
  C1-unit interconversion, eukaryotes (M00141)
  Cysteine biosynthesis, homocysteine + serine => cysteine (M00338)
  Glycine cleavage system (M00621)
